Organism: Ceraceosorus guamensis. Proteins placed by automatic annotation (unreviewed entries).

Sub-pathway: N-acetyl-alpha-D-glucosamine 1-phosphate from alpha-D-glucosamine 6-phosphate (route I)
Step 1 of 2: glucosamine-phosphate N-acetyltransferase (EC 2.3.1.4). Genes: IE81DRAFT_321998 (A0A316W831)
  D-glucosamine 6-phosphate + acetyl-CoA = N-acetyl-D-glucosamine 6-phosphate + CoA + H(+) [RHEA:10292]
Step 2 of 2: phosphoacetylglucosamine mutase (EC 5.4.2.3). Genes: IE81DRAFT_195653 (A0A316VX79)
  N-acetyl-alpha-D-glucosamine 1-phosphate = N-acetyl-D-glucosamine 6-phosphate [RHEA:23804]

Sub-pathway: alpha-D-glucosamine 6-phosphate from D-fructose 6-phosphate
Step 1 of 1: glutamine--fructose-6-phosphate transaminase (isomerizing) (EC 2.6.1.16). Genes: IE81DRAFT_303234 (A0A316VWB6)
  D-fructose 6-phosphate + L-glutamine = D-glucosamine 6-phosphate + L-glutamate [RHEA:13237]

Not placed at a step:
Other members. Genes: IE81DRAFT_340885 (A0A316W662), IE81DRAFT_85050 (A0A316W8D2)

Pathway: UDP-N-acetyl-alpha-D-glucosamine biosynthesis (nucleotide-sugar biosynthesis) in Ceraceosorus guamensis.
